# Starch and sucrose metabolism - Qipengyuania gelatinilytica
KEGG pathway qge00500
Organism: Qipengyuania gelatinilytica (Prokaryotes > Bacteria > Alphaproteobacteria > Qipengyuania)
Genes are placed on KEGG's reference pathway by orthology. The organism may not use every step.
Class: Metabolism > Carbohydrate metabolism

[Reactions]
- D-Glucose 1-phosphate => UDP-glucose. UTP + D-Glucose 1-phosphate <=> Diphosphate + UDP-glucose (R00289, EC 2.7.7.9). Catalysed by UTP--glucose-1-phosphate uridylyltransferase: galU (K3136_07695).
- D-Glucose 1-phosphate => CDP-glucose. CTP + D-Glucose 1-phosphate <=> Diphosphate + CDP-glucose (R00956, EC 2.7.7.33). Catalysed by glucose-1-phosphate cytidylyltransferase: rfbF (K3136_03155).
- D-Glucose => D-Glucose 6-phosphate. ATP + D-Glucose <=> ADP + D-Glucose 6-phosphate (R00299, EC 2.7.1.2). Catalysed by glucokinase: glk (K3136_11420).
- D-Glucose 6-phosphate <=> D-Fructose 6-phosphate (R00771, EC 5.3.1.9). Catalysed by glucose-6-phosphate isomerase: pgi (K3136_13340).
- UDP-glucose + D-Glucose 6-phosphate => alpha,alpha'-Trehalose 6-phosphate. UDP-glucose + alpha-D-Glucose 6-phosphate <=> UDP + alpha,alpha'-Trehalose 6-phosphate (R02737, EC 2.4.1.15). Catalysed by trehalose 6-phosphate synthase: K3136_13195.
- alpha,alpha'-Trehalose 6-phosphate => alpha,alpha-Trehalose. alpha,alpha'-Trehalose 6-phosphate + H2O <=> alpha,alpha-Trehalose + Orthophosphate (R02778, EC 3.1.3.12). Catalysed by trehalose 6-phosphate phosphatase: otsB (K3136_13185).
- Cellobiose => D-Glucose. Cellobiose + H2O <=> 2 D-Glucose (R00306, EC 3.2.1.21). Catalysed by beta-glucosidase: K3136_05345, K3136_10845.
- Cellodextrin => Cellobiose + D-Glucose. Cellodextrin + (n-2) H2O <=> (n-2) D-Glucose + Cellobiose (R02887, EC 3.2.1.21). Catalysed by beta-glucosidase: K3136_05345, K3136_10845.
- Maltose => D-Glucose. Maltose + H2O <=> 2 D-Glucose (R00028, EC 3.2.1.20). Catalysed by alpha-glucosidase: K3136_12305, K3136_12310.
- Sucrose => D-Glucose + D-Fructose. Sucrose + H2O <=> D-Fructose + D-Glucose (R00801, EC 3.2.1.20). Catalysed by alpha-glucosidase: K3136_12305, K3136_12310.
- D-Fructose => D-Fructose 6-phosphate. ATP + D-Fructose <=> ADP + D-Fructose 6-phosphate (R00760, EC 2.7.1.4). Catalysed by fructokinase: K3136_05840.
- Sucrose => Levan + D-Glucose. D-Glucose + Levan <=> Sucrose + Levan (R05140, EC 2.4.1.10). Catalysed by levansucrase: K3136_05835.
- beta-D-Glucoside => D-Glucose. beta-D-Glucoside + H2O <=> D-Glucose + ROH (R03527, EC 3.2.1.21). Catalysed by beta-glucosidase: K3136_05345, K3136_10845.
